XMP biosynthesis via salvage pathway in Rhodosalinus sediminis

Class: Purine metabolism. Proteins placed by automatic annotation (unreviewed entries).

Sub-pathway: XMP from xanthine
Step 1 of 1: xanthine phosphoribosyltransferase (EC 2.4.2.22); hypoxanthine phosphoribosyltransferase (EC 2.4.2.8). Genes: gpt (DRV84_11585, A0A3D9BPM2)
  XMP + diphosphate = xanthine + 5-phospho-alpha-D-ribose 1-diphosphate [RHEA:10800]
  IMP + diphosphate = hypoxanthine + 5-phospho-alpha-D-ribose 1-diphosphate [RHEA:17973]
  GMP + diphosphate = guanine + 5-phospho-alpha-D-ribose 1-diphosphate [RHEA:25424]
